Glyoxylate cycle in Chryseobacterium aquifrigidense

Class: Carbohydrate metabolism. Proteins placed by automatic annotation (unreviewed entries).

Sub-pathway: (S)-malate from isocitrate
Step 2 of 2: malate synthase (EC 2.3.3.9). Genes: FB551_2707 (A0A543EN18)
  glyoxylate + acetyl-CoA + H2O = (S)-malate + CoA + H(+) [RHEA:18181]
